LPS lipid A biosynthesis in Haematobacter genomosp. 1

Class: Bacterial outer membrane biogenesis. Proteins placed by automatic annotation (unreviewed entries).

Member: UDP-N-acetylglucosamine diphosphorylase (EC 2.7.7.23); glucosamine-1-phosphate N-acetyltransferase (EC 2.3.1.157). Genes: glmU (CDV49_06735, A0A212ACR9)
  N-acetyl-alpha-D-glucosamine 1-phosphate + UTP + H(+) = UDP-N-acetyl-alpha-D-glucosamine + diphosphate [RHEA:13509]
  alpha-D-glucosamine 1-phosphate + acetyl-CoA = N-acetyl-alpha-D-glucosamine 1-phosphate + CoA + H(+) [RHEA:13725]
Member: UDP-3-O-(3-hydroxymyristoyl)glucosamine N-acyltransferase (EC 2.3.1.191). Genes: lpxD (CDV49_01935, A0A212AGL5)
  a UDP-3-O-[(3R)-3-hydroxyacyl]-alpha-D-glucosamine + a (3R)-hydroxyacyl-[ACP] = a UDP-2-N,3-O-bis[(3R)-3-hydroxyacyl]-alpha-D-glucosamine + holo-[ACP] + H(+) [RHEA:53836]
Member: lipid-A-disaccharide synthase (EC 2.4.1.182). Genes: lpxB (CDV49_07100, A0A212AD01)
  a lipid X + a UDP-2-N,3-O-bis[(3R)-3-hydroxyacyl]-alpha-D-glucosamine = a lipid A disaccharide + UDP + H(+) [RHEA:67828]
